A KEGG organism pathway
Organism: Macaca thibetana thibetana (Pere David's macaque) (Eukaryotes > Animals > Mammals > Primates)
The steps and any description are KEGG's general ones. This genome's genes are matched to them by orthology.

Interactions and regulation (reference wiring, genes placed by orthology)
Key: -> activation, -| inhibition, => induced expression, =| repressed expression, --- binding, -+- dissociation, ..> indirect effect, -/- lost interaction, ... state change.
CRB3 --- PARD6A/PARD6B/126941471 [PARD6]; PALS1
PARD6A/PARD6B/126941471 [PARD6] --- PALS1; PRKCI/PRKCZ
PRKCI/PRKCZ --- AMOT/AMOTL1/AMOTL2
PRKCI/PRKCZ -> PARD3; LLGL1/LLGL2 (phosphorylation)
AMOT/AMOTL1/AMOTL2 -| ARHGAP17
ARHGAP17 -| CDC42/126953277 [CDC42]; RAC1/126954326 [RAC1]
PARD3 -| TIAM1
TIAM1 -> RAC1/126954326 [RAC1]
LLGL1/LLGL2 --- DLG1; SCRIB
PALS1 --- MPP4; PATJ; MPDZ
PATJ --- AMOT/AMOTL1/AMOTL2
MPDZ --- AMOT/AMOTL1/AMOTL2
CDC42/126953277 [CDC42] -> PARD6A/PARD6B/126941471 [PARD6]
PPP2CA group (PPP2CA, PPP2CB, PPP2R1B, PPP2R1A, PPP2R2C, PPP2R2B, PPP2R2A, PPP2R2D) -| PRKCI/PRKCZ (dephosphorylation)
NF2 -| AMOT/AMOTL1/AMOTL2
CLDN5 group (CLDN5, CLDN25, CLDN7, CLDN10, CLDN6, CLDN9, CLDN34, CLDN2, CLDN11, CLDN16, CLDN1, CLDN18, CLDN12, CLDN15, CLDN3, CLDN4, CLDN17, CLDN14, CLDN8, CLDN20, CLDN24, CLDN23, CLDN19, 126955685 [CLDN]) --- CLDN5 group
CLDN5 group --- TJP3; PARD3; TJP1
TJP3 --- PATJ
TJP1 --- TJAP1
TJAP1 --- the complex of DLG3 + DLG2
TJP1 --- CGN; CGNL1
CGN -> GATA4
CGN -| ARHGEF2
ARHGEF2 -> RHOA
RHOA -> GATA4
GATA4 => CLDN5 group
CGNL1 -| ARHGEF2
OCLN --- OCLN
OCLN --- PARD3; TJP1
F11R/JAM2/JAM3 --- F11R/JAM2/JAM3
F11R/JAM2/JAM3 --- PARD3; TJP1
POPDC1 --- POPDC1
POPDC1 --- TJP1
NEDD4/NEDD4L ubiquitinates DLG3
MARVELD3 --- MARVELD3
MARVELD3 -| MAP3K1
MAP3K1 -> MAPK10/MAPK9/MAPK8 (phosphorylation)
MAPK10/MAPK9/MAPK8 -> JUN (phosphorylation)
JUN => CD1D group (CD1D, CD1B, CD1C, 126948177 [CD1], 126948249 [CD1], 126948263 [CD1])
TJP1 -| YBX3
CFTR --- TJP1; NHERF1
NHERF1 --- EZR/RDX/MSN
EZR/RDX/MSN --- ACTG1 group (ACTG1, ACTB, 126932601 [ACTB_G1], 126958358 [ACTB_G1])
HSPA4 -| TJP1
the complex of CDK4 + SYMPK + YBX3 --- CDK4
the complex of CDK4 + SYMPK + YBX3 -> CCND1
the complex of CDK4 + SYMPK + YBX3 => PCNA
the complex of CDK4 + SYMPK + YBX3 =| ERBB2; RUNX1
Calcium cation -> MAP3K5
MAP3K5 -> MAP2K7
MAP2K7 -> MAPK10/MAPK9/MAPK8
MAPK10/MAPK9/MAPK8 -> SRC
SRC -> TJP1; OCLN (phosphorylation)
PRKCE -> EZR/RDX/MSN (phosphorylation)
TJP1 --- CTTN/HCLS1; VASP
CGN --- ARHGEF18
ARHGEF18 -> RHOA
ARHGEF18 --- PATJ
RHOA -> ROCK1/ROCK2
CTTN/HCLS1 --- ACTR2 group (ACTR2, ACTR3, ACTR3B, ARPC5L, ARPC5, ARPC4, ARPC3, ARPC1B, ARPC1A, ARPC2, 126964323 [ARPC5], 126935249 [ARPC3]); ACTG1 group; WHAMM/WAS
PPP2CA group -| OCLN (dephosphorylation)
the complex of ACTR2 group + ACTG1 group + WHAMM/WAS --- ACTR2 group
PARD3 -> PATJ
RAB13 -| PRKACG/PRKACA/PRKACB
PRKACG/PRKACA/PRKACB -> VASP (phosphorylation)
IGSF5 --- IGSF5
IGSF5 --- MAGI1
MAGI1 --- SYNPO; ACTN4/ACTN1
ACTN4/ACTN1 --- MICALL2
MICALL2 --- RAB8A/RAB8B; RAB13
PRKCI/PRKCZ -| EPB41L4B (phosphorylation)
PRKCI/PRKCZ --- PARD6A/PARD6B/126941471 [PARD6]
PRKCI/PRKCZ -> STK11 (phosphorylation)
EPB41L4B -> ARHGEF18
STK11 -> PRKAA2 group (PRKAA2, PRKAA1, PRKAB1, PRKAB2, PRKAG1, PRKAG3, PRKAG2) (phosphorylation)
STK11 -> ARHGEF18
ACTG1 group --- SYNPO; ACTN4/ACTN1
MARVELD2 --- MARVELD2
MARVELD2 --- TJP1; TUBA8 group (TUBA8, TUBA4A, TUBA3E, TUBAL3, 126929646 [TUBA], 126930834 [TUBA], 126930835 [TUBA], 126930836 [TUBA])
TUBA8 group -> CDC42/126953277 [CDC42]
CDC42/126953277 [CDC42] -> WHAMM/WAS
WHAMM/WAS --- ACTR2 group; ACTG1 group
ACTR2 group --- ACTG1 group
TJP1 --- TUBA8 group
F11R --- F11R
F11R --- AFDN
AFDN --- TJP1/TJP2; RAP1A
RAP1A -> ITGB1 (indirect effect)
TJP1/TJP2 --- RAPGEF2
RAPGEF2 -> RAP2C
RAP2C -| RHOA
F11R --- RAPGEF6; TJP1/TJP2
RAPGEF6 -> RAP1A

Genes
PCNA (126929128): proliferating cell nuclear antigen [K04802]
126929646: tubulin alpha-3 chain [K07374]
TUBA8 (126929647): tubulin alpha-8 chain [K07374]
CLDN5 (126929718): claudin [K06087]
RAP1A (126930173): Ras-related protein Rap-1A [K04353]
PRKAG1 (126930179): 5'-AMP-activated protein kinase, regulatory gamma subunit [K07200]
CDK4 (126930400): cyclin-dependent kinase 4 [K02089; EC 2.7.11.22]
PRKAB1 (126930676): 5'-AMP-activated protein kinase, regulatory beta subunit [K07199]
YBX3 (126930749): cold shock domain protein A [K06099]
126930834: tubulin alpha-1B chain [K07374]
126930835: tubulin alpha-1A chain isoform X1 [K07374]
126930836: tubulin alpha-1C chain [K07374]
MYL6 (126931221): LOW QUALITY PROTEIN: myosin light polypeptide 6 [K12751]
MYL6B (126931226): myosin light chain 6B [K12751]
CGN (126931395): cingulin [K06102]
ARPC3 (126931521): actin-related protein 2\/3 complex subunit 3 [K05756]
MPP4 (126932209): MAGUK p55 subfamily member 4 [K21109]
PRKAB2 (126932421): 5'-AMP-activated protein kinase, regulatory beta subunit [K07199]
ARPC2 (126932441): actin-related protein 2\/3 complex subunit 2 [K05758]
126932601: actin, cytoplasmic 2 [K05692]
PRKAA2 (126932625): 5'-AMP-activated protein kinase catalytic subunit alpha-2 isoform X1 [K07198; EC 2.7.11.31]
ACTR3 (126932858): actin-related protein 3 [K18584]
PRKAG3 (126932994): 5'-AMP-activated protein kinase, regulatory gamma subunit [K07200]
TUBA4A (126932997): tubulin alpha-4A chain isoform X1 [K07374]
ARHGEF2 (126933013): rho guanine nucleotide exchange factor 2 isoform X1 [K12791]
PATJ (126933063): InaD-like protein [K06092]
ROCK2 (126933801): rho-associated protein kinase 2 [K17388; EC 2.7.11.39]
PRKCE (126933879): novel protein kinase C epsilon type [K18050; EC 2.7.11.13]
ACTR2 (126934213): actin-related protein 2 [K17260]
RAB13 (126934660): ras-related protein Rab-13 [K06109]
DLG2 (126934894): disks large homolog 2 isoform X1 [K12075]
JAM3 (126934970): junctional adhesion molecule 3 [K06785]
126935249: actin-related protein 2\/3 complex subunit 3-like [K05756]
126935664: myosin light polypeptide 6-like [K12751]
PPP2R1B (126935784): serine/threonine-protein phosphatase 2A 65 kDa regulatory subunit A beta isoform isoform X1 [K03456]
RDX (126935789): radixin isoform X1 [K05762]
CLDN25 (126935929): claudin [K06087]
CTTN (126935953): src substrate cortactin isoform X1 [K06106]
CCND1 (126935963): G1/S-specific cyclin-D1 [K04503]
AMOTL1 (126936278): angiomotin like [K06104]
EPB41L4B (126936798): band 4.1-like protein 4B [K21111]
F11R (126936947): junctional adhesion molecule A [K06089]
ARPC5L (126937219): actin-related protein 2\/3 complex subunit 5-like protein [K05754]
TJP2 (126937643): tight junction protein 2 [K06098]
PRKACG (126937647): cAMP-dependent protein kinase catalytic subunit gamma [K04345; EC 2.7.11.11]
MPDZ (126937851): multiple PDZ domain protein [K06095]
126938402: myosin light polypeptide 6-like [K12751]
ERBB2 (126938415): receptor tyrosine-protein kinase erbB-2 isoform X1 [K05083; EC 2.7.10.1]
LLGL1 (126938781): lethal(2) giant larvae protein homolog 1 isoform X1 [K06094]
ACTG1 (126939111): actin, cytoplasmic 2 [K05692]
LLGL2 (126939167): LLGL scribble cell polarity complex component 2 isoform X1 [K06094]
NHERF1 (126939247): Na(+)/H(+) exchange regulatory cofactor NHE-RF1 [K13365]
MYH10 (126939640): myosin-10 isoform X1 [K10352]
CLDN7 (126939780): claudin [K06087]
ARPC5 (126940214): actin-related protein 2\/3 complex subunit 5 isoform X1 [K05754]
CLDN10 (126940581): claudin [K06087]
MYL12A (126941170): myosin regulatory light chain 12A isoform X1 [K12757]
126941171: myosin regulatory light chain 12B [K12757]
ROCK1 (126941287): rho-associated protein kinase 1 isoform X1 [K04514; EC 2.7.11.39]
NEDD4L (126941436): E3 ubiquitin-protein ligase NEDD4-like isoform X1 [K13305; EC 2.3.2.26]
126941471: LOW QUALITY PROTEIN: partitioning defective 6 homolog gamma-like [K06093]
ACTN4 (126941970): alpha-actinin-4 isoform X1 [K05699]
RAB8A (126942339): ras-related protein Rab-8A [K07901]
PRKACA (126942437): cAMP-dependent protein kinase catalytic subunit alpha isoform X1 [K04345; EC 2.7.11.11]
TJP3 (126942491): tight junction protein 3 [K06097]
MAP2K7 (126942652): mitogen-activated protein kinase kinase 7 [K04431; EC 2.7.12.2]
CRB3 (126942846): crumbs 3 [K06090]
ARHGEF18 (126942890): rho guanine nucleotide exchange factor 18 [K21066]
STK11 (126942954): serine/threonine-protein kinase 11 [K07298; EC 2.7.11.1]
PPP2R1A (126943032): serine/threonine-protein phosphatase 2A 65 kDa regulatory subunit A alpha isoform [K03456]
MYH14 (126943088): myosin-14 isoform X1 [K10352]
SYMPK (126943408): symplekin [K06100]
VASP (126943479): vasodilator-stimulated phosphoprotein isoform X1 [K06274]
MARVELD3 (126943743): MARVEL domain-containing protein 3 isoform X1 [K21099]
PARD6A (126944023): partitioning defective 6 homolog alpha isoform X1 [K06093]
ARHGAP17 (126944136): rho GTPase-activating protein 17 [K20638]
MYH11 (126944506): myosin-11 isoform X1 [K10352]
CLDN6 (126944739): claudin [K06087]
CLDN9 (126944740): claudin [K06087]
RAP2C (126945353): Ras-related protein Rap-2C [K07839]
WAS (126945579): actin nucleation-promoting factor WAS isoform X1 [K05747]
126946138: myosin light polypeptide 6 [K12751]
DLG3 (126946175): disks large homolog 3 isoform X1 [K21098]
CLDN34 (126946383): claudin [K06087]
AMOT (126946459): angiomotin [K16819]
MSN (126946513): moesin isoform X1 [K05763]
CLDN2 (126946682): claudin [K06087]
PRKCI (126947535): atypical protein kinase C iota type [K06069; EC 2.7.11.13]
CLDN11 (126947541): claudin [K06087]
MAGI1 (126947634): atrophin-1 interacting protein 3 (BAI1-associated protein 1) [K05631]
ARPC4 (126947726): actin-related protein 2\/3 complex subunit 4 isoform X1 [K05755]
TUBA3E (126947927): tubulin alpha-3E chain [K07374]
DLG1 (126947952): disks large homolog 1 isoform X1 [K12076]
CLDN16 (126948030): claudin [K06087]
CLDN1 (126948031): claudin [K06087]
AMOTL2 (126948138): angiomotin like [K06104]
126948177: T-cell surface glycoprotein CD1e, membrane-associated isoform X1 [K06448]
CLDN18 (126948193): claudin [K06087]
CD1D (126948204): antigen-presenting glycoprotein CD1d isoform X1 [K06448]
CD1B (126948222): T-cell surface glycoprotein CD1b [K06448]
CD1C (126948238): T-cell surface glycoprotein CD1c isoform X1 [K06448]
126948249: T-cell surface glycoprotein CD1a-like isoform X1 [K06448]
126948263: T-cell surface glycoprotein CD1a isoform X1 [K06448]
RHOA (126948741): transforming protein RhoA [K04513]
CACNA1D (126948779): voltage-dependent calcium channel L type alpha-1D [K04851]
HCLS1 (126949218): hematopoietic lineage cell-specific protein [K06106]
CLDN12 (126949914): claudin [K06087]
CLDN15 (126950406): claudin [K06087]
CLDN3 (126950409): claudin [K06087]
CLDN4 (126950411): claudin [K06087]
ACTB (126950494): actin, cytoplasmic 1 isoform X1 [K05692]
ARPC1B (126950499): actin-related protein 2\/3 complex subunit 1B [K05757]
ARPC1A (126950500): actin-related protein 2\/3 complex subunit 1A [K05757]
RAC1 (126950508): ras-related C3 botulinum toxin substrate 1 isoform X1 [K04392]
MICALL2 (126950556): MICAL-like protein 2 isoform X1 [K21068]
RUNX1 (126950720): runt-related transcription factor 1 [K08367]
CLDN17 (126950741): claudin [K06087]
JAM2 (126950756): junctional adhesion molecule B [K06735]
IGSF5 (126950958): junctional adhesion molecule 4 [K06786]
CFTR (126951193): cystic fibrosis transmembrane conductance regulator [K05031; EC 5.6.1.6]
CLDN14 (126951556): claudin [K06087]
PRKAG2 (126951597): 5'-AMP-activated protein kinase, regulatory gamma subunit [K07200]
ACTR3B (126951609): actin-related protein 3B isoform X1 [K18584]
TIAM1 (126951691): T-lymphoma invasion and metastasis-inducing protein 1 [K05731]
CLDN8 (126951728): claudin [K06087]
PRKCZ (126951757): atypical protein kinase C zeta type [K18952; EC 2.7.11.13]
126951972: myosin regulatory light chain 12B [K12757]
EZR (126952297): ezrin isoform X1 [K08007]
POPDC1 (126952306): blood vessel epicardial substance [K21108]
CLDN20 (126952352): claudin [K06087]
TJAP1 (126952398): tight junction protein 4 [K06105]
AFDN (126952445): afadin [K05702]
MAP3K5 (126952847): mitogen-activated protein kinase kinase kinase 5 [K04426; EC 2.7.11.25]
126953277: cell division control protein 42 homolog [K04393]
126954326: ras-related C3 botulinum toxin substrate 1-like [K04392]
MAPK10 (126954697): mitogen-activated protein kinase 8/9/10 (c-Jun N-terminal kinase) [K04440; EC 2.7.11.24]
RAPGEF2 (126954894): Rap guanine nucleotide exchange factor 2 [K08018]
PPP2R2C (126955498): protein phosphatase 2, regulatory subunit B, gamma isoform X1 [K04354]
CLDN24 (126955684): claudin [K06087]
126955685: claudin [K06087]
RAPGEF6 (126955962): Rap guanine nucleotide exchange factor 6 [K08020]
HSPA4 (126955978): heat shock 70kDa protein 4 [K09489]
PPP2CA (126955999): serine/threonine-protein phosphatase 2A catalytic subunit alpha isoform isoform X1 [K04382; EC 3.1.3.16]
CDC42 (126956242): cell division control protein 42 homolog isoform X1 [K04393]
PRKAA1 (126956450): 5'-AMP-activated protein kinase catalytic subunit alpha-1 isoform X1 [K07198; EC 2.7.11.31]
MARVELD2 (126956534): MARVEL domain-containing protein 2 [K17291]
OCLN (126956536): occludin [K06088]
SYNPO (126956586): synaptopodin [K21112]
PPP2R2B (126956781): serine/threonine-protein phosphatase 2A 55 kDa regulatory subunit B beta isoform isoform X1 [K04354]
MAPK9 (126956917): mitogen-activated protein kinase 8/9/10 (c-Jun N-terminal kinase) [K04440; EC 2.7.11.24]
MAP3K1 (126957142): mitogen-activated protein kinase kinase kinase 1 [K04416; EC 2.7.11.25]
RAB8B (126957998): ras-related protein Rab-8B [K07902]
WHAMM (126958058): WASP homolog-associated protein with actin, membranes and microtubules [K20479]
126958358: LOW QUALITY PROTEIN: actin-like [K05692]
CGNL1 (126958460): cingulin-like protein 1 [K21110]
ACTN1 (126958646): alpha-actinin-1 isoform X1 [K05699]
PALS1 (126958648): MAGUK p55 subfamily member 5 [K06091]
NEDD4 (126959964): E3 ubiquitin-protein ligase NEDD4 isoform X1 [K10591; EC 2.3.2.26]
TJP1 (126960109): tight junction protein ZO-1 isoform X1 [K05701]
CLDN23 (126960800): claudin [K06087]
SCRIB (126960933): protein scribble [K16175]
GATA4 (126961066): GATA-binding protein 4 [K09183]
CLDN19 (126961191): claudin [K06087]
PPP2CB (126961792): serine/threonine-protein phosphatase 2A catalytic subunit beta isoform isoform X1 [K04382; EC 3.1.3.16]
PPP2R2A (126961827): serine/threonine-protein phosphatase 2A 55 kDa regulatory subunit B alpha isoform isoform X1 [K04354]
TUBAL3 (126962351): tubulin alpha chain-like 3 [K07374]
JUN (126962798): transcription factor AP-1 [K04448]
ITGB1 (126962945): integrin beta-1 isoform X1 [K05719]
PARD3 (126962979): partitioning defective 3 homolog isoform X1 [K04237]
MAPK8 (126963142): mitogen-activated protein kinase 8/9/10 (c-Jun N-terminal kinase) [K04440; EC 2.7.11.24]
PPP2R2D (126963299): serine/threonine-protein phosphatase 2A 55 kDa regulatory subunit B delta isoform isoform X1 [K04354]
PRKACB (126963591): cAMP-dependent protein kinase catalytic subunit beta isoform X1 [K04345; EC 2.7.11.11]
MYH9 (126963699): myosin-9 isoform X1 [K10352]
NF2 (126963967): merlin isoform X1 [K16684]
SRC (126964210): proto-oncogene tyrosine-protein kinase Src isoform X1 [K05704; EC 2.7.10.2]
MYL9 (126964307): myosin regulatory light polypeptide 9 [K12755]
126964323: actin-related protein 2\/3 complex subunit 5-like [K05754]
PARD6B (126964388): partitioning defective 6 homolog beta [K06093]

Compounds on the reference map, across all species
Calcium cation

The pathway described above: Tight junction - Macaca thibetana thibetana (Pere David's macaque)
KEGG pathway mthb04530
Class: Cellular Processes > Cellular community - eukaryotes

Tight junctions (TJs) are essential for establishing a selectively permeable barrier to diffusion through the paracellular space between neighboring cells. TJs are composed of at least three types of transmembrane protein -occludin, claudin and junctional adhesion molecules (JAMs)- and a cytoplasmic 'plaque' consisting of many different proteins that form large complexes. These are proposed to be involved in junction assembly, barrier regulation, cell polarity, gene transcription, and other pathways.

Related pathways
Adherens junction; Regulation of actin cytoskeleton
